Pathway: Butanoate metabolism - Pteropus vampyrus (large flying fox)
KEGG pathway pvp00650
Organism: Pteropus vampyrus (large flying fox) (Eukaryotes > Animals > Mammals > Chiroptera)
Genes are placed on KEGG's reference pathway by orthology. The organism may not use every step.
Class: Metabolism > Carbohydrate metabolism

[GABA (gamma-Aminobutyrate) shunt (module M00027, complete in this genome)]
1. L-Glutamate => 4-Aminobutanoate. L-Glutamate <=> 4-Aminobutanoate + CO2 (R00261, EC 4.1.1.15). Catalysed by glutamate decarboxylase: GAD1 (105292019), GAD2 (105299342).
2. 4-Aminobutanoate <=> Succinate semialdehyde. 4-Aminobutanoate + 2-Oxoglutarate <=> Succinate semialdehyde + L-Glutamate (R01648, EC 2.6.1.19). Catalysed by 4-aminobutyrate aminotransferase / (S)-3-amino-2-methylpropionate transaminase: ABAT (105290956).
3. Succinate semialdehyde => Succinate. Succinate semialdehyde + NAD+ + H2O <=> Succinate + NADH + H+ (R00713, EC 1.2.1.24). Catalysed by succinate-semialdehyde dehydrogenase: ALDH5A1 (105306898).

[Ketone body biosynthesis, acetyl-CoA => acetoacetate/3-hydroxybutyrate/acetone (module M00088, partly present)]
1. Acetyl-CoA <=> Acetoacetyl-CoA. 2 Acetyl-CoA <=> CoA + Acetoacetyl-CoA (R00238, EC 2.3.1.9). Catalysed by acetyl-CoA C-acetyltransferase: ACAT1 (105297461), ACAT2 (105305669).
2. Acetoacetyl-CoA + Acetyl-CoA => (S)-3-Hydroxy-3-methylglutaryl-CoA. (S)-3-Hydroxy-3-methylglutaryl-CoA + CoA <=> Acetyl-CoA + H2O + Acetoacetyl-CoA (R01978, EC 2.3.3.10). Catalysed by hydroxymethylglutaryl-CoA synthase: HMGCS1 (105301279).
3. (S)-3-Hydroxy-3-methylglutaryl-CoA => Acetoacetate + Acetyl-CoA. (S)-3-Hydroxy-3-methylglutaryl-CoA <=> Acetyl-CoA + Acetoacetate (R01360, EC 4.1.3.4). Catalysed by hydroxymethylglutaryl-CoA lyase: HMGCL (105290456), HMGCLL1 (105302076).
4. Acetoacetate <=> (R)-3-Hydroxybutanoate. (R)-3-Hydroxybutanoate + NAD+ <=> Acetoacetate + NADH + H+ (R01361, EC 1.1.1.30). Catalysed by 3-hydroxybutyrate dehydrogenase: BDH1 (105307693).
5. From the product of step 3: Acetoacetate => Acetone. Reaction R01366. No gene is listed for this step.

[Further reactions]
  Acetoacetate <=> Acetoacetyl-CoA. Succinyl-CoA + Acetoacetate <=> Succinate + Acetoacetyl-CoA (R00410, EC 2.8.3.5). Catalysed by 3-oxoacid CoA-transferase: OXCT1 (105299090).
  Acetoacetate => Acetoacetyl-CoA. ATP + Acetoacetate + CoA <=> AMP + Diphosphate + Acetoacetyl-CoA (R01357, EC 6.2.1.16). Catalysed by acetoacetyl-CoA synthetase: AACS (105306718).
  Butanoyl-CoA => Crotonoyl-CoA. Butanoyl-CoA + FAD <=> FADH2 + Crotonoyl-CoA (R01175, EC 1.3.8.1). Catalysed by butyryl-CoA dehydrogenase: ACADS (105289286).
  Butanoic acid => Butanoyl-CoA. ATP + Butanoic acid + CoA <=> AMP + Diphosphate + Butanoyl-CoA (R01176, EC 6.2.1.2). Catalysed by medium-chain acyl-CoA synthetase: ACSM3 (105306055), ACSM4 (105311378), 105311379, 105311518.
  Crotonoyl-CoA <=> (S)-3-Hydroxybutanoyl-CoA. (S)-3-Hydroxybutanoyl-CoA <=> Crotonoyl-CoA + H2O (R03026, EC 4.2.1.17). Catalysed by enoyl-CoA hydratase: ECHS1 (105300391); enoyl-CoA hydratase / 3-hydroxyacyl-CoA dehydrogenase / 3,2-trans-enoyl-CoA isomerase: EHHADH (105306896); enoyl-CoA hydratase / long-chain 3-hydroxyacyl-CoA dehydrogenase: HADHA (105289756).
  (S)-3-Hydroxybutanoyl-CoA <=> Acetoacetyl-CoA. (S)-3-Hydroxybutanoyl-CoA + NAD+ <=> Acetoacetyl-CoA + NADH + H+ (R01975, EC 1.1.1.35). Catalysed by 3-hydroxyacyl-CoA dehydrogenase: HADH (105293003); enoyl-CoA hydratase / 3-hydroxyacyl-CoA dehydrogenase / 3,2-trans-enoyl-CoA isomerase: EHHADH.
  2-Oxoglutarate => 2-Hydroxyglutarate. 2-Hydroxyglutarate + FAD <=> 2-Oxoglutarate + FADH2 (R03534, EC 1.1.99.2). Catalysed by 2-hydroxyglutarate dehydrogenase: L2HGDH (105309524).

[Modules complete in this genome]
  GABA (gamma-Aminobutyrate) shunt (M00027)
